Phytohormone action > brassinosteroid > biosynthesis > 3-epi-6-deoxocathasterone 23-monooxygenase
Oryza sativa Kitaake, MapMan bin assignment (PLAZA 5.0)

Identifier: 11.3.1.4
Parent bin: Phytohormone action > brassinosteroid > biosynthesis

Genes assigned to this bin (2):
- OsKitaake05g066600
- OsKitaake01g069100
